Pentose phosphate pathway in Photobacterium carnosum

Class: Carbohydrate degradation. Proteins placed by automatic annotation (unreviewed entries).

Sub-pathway: D-ribose 5-phosphate from D-ribulose 5-phosphate (non-oxidative stage)
Step 1 of 1: ribose-5-phosphate isomerase (EC 5.3.1.6). Genes: rpiA (CIK00_17885, A0A2N4UNG1)
  aldehydo-D-ribose 5-phosphate = D-ribulose 5-phosphate [RHEA:14657]

Sub-pathway: D-glyceraldehyde 3-phosphate and beta-D-fructose 6-phosphate from D-ribose 5-phosphate and D-xylulose 5-phosphate (non-oxidative stage)
Step 2 of 3: transaldolase (EC 2.2.1.2). Genes: tal (CIK00_16325, A0A2N4UP11)
  D-sedoheptulose 7-phosphate + D-glyceraldehyde 3-phosphate = D-erythrose 4-phosphate + beta-D-fructose 6-phosphate [RHEA:17053]

Sub-pathway: D-ribulose 5-phosphate from D-glucose 6-phosphate (oxidative stage)
Step 1 of 3: glucose-6-phosphate dehydrogenase (NADP(+)) (EC 1.1.1.49); glucose-6-phosphate dehydrogenase [NAD(P)(+)] (EC 1.1.1.363). Genes: zwf (CIK00_16845, A0A2N4UNZ3)
  D-glucose 6-phosphate + NADP(+) = 6-phospho-D-glucono-1,5-lactone + NADPH + H(+) [RHEA:15841]
Step 2 of 3: 6-phosphogluconolactonase (EC 3.1.1.31). Genes: pgl (CIK00_16850, A0A2N4UP01)
  6-phospho-D-glucono-1,5-lactone + H2O = 6-phospho-D-gluconate + H(+) [RHEA:12556]
Step 3 of 3: phosphogluconate dehydrogenase (NADP(+)-dependent, decarboxylating) (EC 1.1.1.44). Genes: CIK00_16855 (A0A2N4UP06)
  6-phospho-D-gluconate + NADP(+) = D-ribulose 5-phosphate + CO2 + NADPH [RHEA:10116]
